Peptidoglycan recycling in Luteimonas cucumeris

Class: Cell wall biogenesis. Proteins placed by automatic annotation (unreviewed entries).

Member: anhydro-N-acetylmuramic acid kinase (EC 2.7.1.170). Genes: anmK (IP90_00107, A0A562LDX2)
  1,6-anhydro-N-acetyl-beta-muramate + ATP + H2O = N-acetyl-D-muramate 6-phosphate + ADP + H(+) [RHEA:24952]
Member: UDP-N-acetylmuramate L-alanyl-gamma-D-glutamyl-meso-2,6-diaminoheptanedioate ligase (EC 6.3.2.45). Genes: mpl (IP90_00418, A0A562LEW5)
  UDP-N-acetyl-alpha-D-muramate + L-alanyl-gamma-D-glutamyl-meso-2,6-diaminopimelate + ATP = UDP-N-acetyl-alpha-D-muramoyl-L-alanyl-gamma-D-glutamyl-meso-2,6-diaminopimelate + ADP + phosphate + H(+) [RHEA:29563]
Other members. Genes: nagZ (IP90_01323, A0A562L761)
